Pathway: Biotin metabolism - Rhizobium esperanzae
KEGG pathway rez00780
Organism: Rhizobium esperanzae (Prokaryotes > Bacteria > Alphaproteobacteria > Rhizobium)
The steps and any description are KEGG's general ones. This genome's genes are matched to them by orthology.
Class: Metabolism > Metabolism of cofactors and vitamins

## Pimeloyl-ACP biosynthesis, BioC-BioH pathway, malonyl-ACP => pimeloyl-ACP (module M00572, partly present)
(1) Malonyl-[acyl-carrier protein] => Malonyl-[acp] methyl ester. Reaction R09543. No gene is listed for this step.
(2) Malonyl-[acp] methyl ester => 3-Ketoglutaryl-[acp] methyl ester. Malonyl-[acp] methyl ester + Malonyl-[acyl-carrier protein] <=> 3-Ketoglutaryl-[acp] methyl ester + CO2 + Acyl-carrier protein (R10115, EC 2.3.1.179, 2.3.1.41). Catalysed by 3-oxoacyl-[acyl-carrier-protein] synthase I: fabB (AMJ99_CH00109); 3-oxoacyl-[acyl-carrier-protein] synthase II: fabF-3 (AMJ99_CH02613), AMJ99_CH02614, fabF-2 (AMJ99_CH02251), fabF-1 (AMJ99_CH01572).
(3) 3-Ketoglutaryl-[acp] methyl ester => 3-Hydroxyglutaryl-[acp] methyl ester. 3-Ketoglutaryl-[acp] methyl ester + NADPH + H+ <=> 3-Hydroxyglutaryl-[acp] methyl ester + NADP+ (R10116, EC 1.1.1.100). Catalysed by 3-oxoacyl-[acyl-carrier protein] reductase: AMJ99_CH04139, AMJ99_CH03595, AMJ99_CH01150, AMJ99_CH01424, nodG (AMJ99_CH01570), AMJ99_PC00214.
(4) 3-Hydroxyglutaryl-[acp] methyl ester => Enoylglutaryl-[acp] methyl ester. 3-Hydroxyglutaryl-[acp] methyl ester <=> Enoylglutaryl-[acp] methyl ester + H2O (R10117, EC 4.2.1.59). Catalysed by 3-hydroxyacyl-[acyl-carrier-protein] dehydratase: fabZ-1 (AMJ99_CH00243), AMJ99_CH02615, fabZ-2 (AMJ99_CH02062).
(5) Enoylglutaryl-[acp] methyl ester => Glutaryl-[acp] methyl ester. Enoylglutaryl-[acp] methyl ester + NADPH + H+ <=> Glutaryl-[acp] methyl ester + NADP+ (R10118, EC 1.3.1.10). Catalysed by enoyl-[acyl-carrier protein] reductase I: fabI-1 (AMJ99_CH00110), fabI-2 (AMJ99_CH00956).
(6) Glutaryl-[acp] methyl ester => 3-Ketopimeloyl-[acp] methyl ester. Glutaryl-[acp] methyl ester + Malonyl-[acyl-carrier protein] <=> 3-Ketopimeloyl-[acp] methyl ester + CO2 + Acyl-carrier protein (R10119, EC 2.3.1.179, 2.3.1.41). Catalysed by 3-oxoacyl-[acyl-carrier-protein] synthase I: fabB; 3-oxoacyl-[acyl-carrier-protein] synthase II: fabF-3, AMJ99_CH02614, fabF-2, fabF-1.
(7) 3-Ketopimeloyl-[acp] methyl ester => 3-Hydroxypimeloyl-[acp] methyl ester. 3-Ketopimeloyl-[acp] methyl ester + NADPH + H+ <=> 3-Hydroxypimeloyl-[acp] methyl ester + NADP+ (R10120, EC 1.1.1.100). Catalysed by 3-oxoacyl-[acyl-carrier protein] reductase: AMJ99_CH04139, AMJ99_CH03595, AMJ99_CH01150, AMJ99_CH01424, nodG, AMJ99_PC00214.
(8) 3-Hydroxypimeloyl-[acp] methyl ester => Enoylpimeloyl-[acp] methyl ester. 3-Hydroxypimeloyl-[acp] methyl ester <=> Enoylpimeloyl-[acp] methyl ester + H2O (R10121, EC 4.2.1.59). Catalysed by 3-hydroxyacyl-[acyl-carrier-protein] dehydratase: fabZ-1, AMJ99_CH02615, fabZ-2.
(9) Enoylpimeloyl-[acp] methyl ester => Pimeloyl-[acyl-carrier protein] methyl ester. Enoylpimeloyl-[acp] methyl ester + NADPH + H+ <=> Pimeloyl-[acyl-carrier protein] methyl ester + NADP+ (R10122, EC 1.3.1.10). Catalysed by enoyl-[acyl-carrier protein] reductase I: fabI-1, fabI-2.
(10) Pimeloyl-[acyl-carrier protein] methyl ester => Pimeloyl-[acyl-carrier protein]. Reaction R09725. No gene is listed for this step.

## Further reactions
  Pimeloyl-[acyl-carrier protein] => 8-Amino-7-oxononanoate. Pimeloyl-[acyl-carrier protein] + L-Alanine <=> 8-Amino-7-oxononanoate + Acyl-carrier protein + CO2 (R10124, EC 2.3.1.47). Catalysed by 8-amino-7-oxononanoate synthase: AMJ99_PD00642.
  Pimeloyl-CoA => 8-Amino-7-oxononanoate. Pimeloyl-CoA + L-Alanine <=> 8-Amino-7-oxononanoate + CoA + CO2 (R03210, EC 2.3.1.47). Catalysed by 8-amino-7-oxononanoate synthase: AMJ99_PD00642.
  Biotin => Biotinyl-5'-AMP. ATP + Biotin <=> Diphosphate + Biotinyl-5'-AMP (R01074, EC 6.3.4.15). Catalysed by BirA family transcriptional regulator, biotin operon repressor / biotin---[acetyl-CoA-carboxylase] ligase: birA (AMJ99_CH01726).
  Biotinyl-5'-AMP => Holo-[carboxylase]. Biotinyl-5'-AMP + Apo-[carboxylase] <=> AMP + Holo-[carboxylase] (R05145, EC 6.3.4.15). Catalysed by BirA family transcriptional regulator, biotin operon repressor / biotin---[acetyl-CoA-carboxylase] ligase: birA.
